Ribosome - Candidatus Liberibacter solanacearum
KEGG pathway lso03010
Organism: Candidatus Liberibacter solanacearum (Prokaryotes > Bacteria > Alphaproteobacteria > Liberibacter)
Projected from a reference pathway through KEGG orthologs, so not all of it need apply to this organism.
Class: Genetic Information Processing > Translation

Genes:
* CKC_01730: 30S ribosomal protein S1 [K02945]
* CKC_01230: 30S ribosomal protein S2 [K02967]
* CKC_05335: 30S ribosomal protein S3 [K02982]
* rpsD (CKC_04345): 30S ribosomal protein S4 [K02986]
* CKC_05280: 30S ribosomal protein S5 [K02988]
* CKC_02490: 30S ribosomal protein S6 [K02990]
* CKC_05385: 30S ribosomal protein S7 [K02992]
* CKC_05295: 30S ribosomal protein S8 [K02994]
* CKC_05550: 30S ribosomal protein S9 [K02996]
* CKC_05370: 30S ribosomal protein S10 [K02946]
* CKC_05250: 30S ribosomal protein S11 [K02948]
* CKC_05395: 30S ribosomal protein S12 [K02950]
* CKC_05255: 30S ribosomal protein S13 [K02952]
* CKC_05300: 30S ribosomal protein S14 [K02954]
* CKC_01285: 30S ribosomal protein S15 [K02956]
* CKC_00635: 30S ribosomal protein S16 [K02959]
* CKC_05320: 30S ribosomal protein S17 [K02961]
* CKC_02485: 30S ribosomal protein S18 [K02963]
* CKC_05345: SSU ribosomal protein S19P [K02965]
* CKC_00385: 30S ribosomal protein S20 [K02968]
* CKC_01820: 30S ribosomal protein S21 [K02970]
* CKC_05000: 50S ribosomal protein L1 [K02863]
* CKC_05350: 50S ribosomal protein L2 [K02886]
* CKC_05365: 50S ribosomal protein L3 [K02906]
* CKC_05360: 50S ribosomal protein L4 [K02926]
* CKC_05305: 50S ribosomal protein L5 [K02931]
* CKC_05290: 50S ribosomal protein L6 [K02933]
* CKC_04990: 50S ribosomal protein L12P [K02935]
* CKC_02480: 50S ribosomal protein L9 [K02939]
* CKC_04995: 50S ribosomal protein L10 [K02864]
* CKC_05005: 50S ribosomal protein L11 [K02867]
* CKC_05545: 50S ribosomal protein L13 [K02871]
* CKC_05315: 50S ribosomal protein L14 [K02874]
* CKC_05270: 50S ribosomal protein L15 [K02876]
* CKC_05330: 50S ribosomal protein L16 [K02878]
* CKC_05240: 50S ribosomal protein L17 [K02879]
* CKC_05285: 50S ribosomal protein L18 [K02881]
* CKC_00650: 50S ribosomal protein L19 [K02884]
* CKC_02550: ribosomal protein L20 [K02887]
* CKC_02090: 50S ribosomal protein L21 [K02888]
* CKC_05340: 50S ribosomal protein L22 [K02890]
* CKC_05355: 50S ribosomal protein L23 [K02892]
* CKC_05310: 50S ribosomal protein L24 [K02895]
* CKC_01940: 50S ribosomal protein L25/general stress protein Ctc [K02897]
* CKC_02085: 50S ribosomal protein L27 [K02899]
* CKC_00130: 50S ribosomal protein L28 [K02902]
* CKC_05325: ribosomal protein L29 [K02904]
* CKC_05275: 50S ribosomal protein L30 [K02907]
* CKC_05100: 50S ribosomal protein L31 [K02909]
* CKC_02140: ribosomal protein L32 [K02911]
* CKC_01595: 50S ribosomal protein L33 [K02913]
* CKC_01565: 50S ribosomal protein L34 [K02914]
* CKC_02545: 50S ribosomal protein L35 [K02916]
* CKC_r06095: 16S ribosomal RNA [K01977]
* CKC_r06097: 16S ribosomal RNA [K01977]
* CKC_r06093: 16S ribosomal RNA [K01977]
* CKC_r06098: 23S ribosomal RNA [K01980]
* CKC_06100: 23S ribosomal RNA [K01980]
* CKC_r06091: 5S ribosomal RNA [K01985]
* CKC_r06089: 5S ribosomal RNA [K01985]
* CKC_r06087: 5S ribosomal RNA [K01985]
